Organism: Halarcobacter ebronensis. Proteins placed by automatic annotation (unreviewed entries).

Sub-pathway: L-valine from pyruvate
Step 1 of 4: acetolactate synthase (EC 2.2.1.6). Genes: CRV07_11675 (A0A4Q0YIR0), ilvB (CRV07_11670, A0A4Q1AJ39)
  2 pyruvate + H(+) = (2S)-2-acetolactate + CO2 [RHEA:25249]
Step 2 of 4: ketol-acid reductoisomerase (NADP(+)) (EC 1.1.1.86); ketol-acid reductoisomerase [NAD(P)(+)] (EC 1.1.1.383). Genes: ilvC (CRV07_09315, A0A4Q0YA49)
  (2R)-2,3-dihydroxy-3-methylbutanoate + NADP(+) = (2S)-2-acetolactate + NADPH + H(+) [RHEA:22068]
  (2R,3R)-2,3-dihydroxy-3-methylpentanoate + NADP(+) = (S)-2-ethyl-2-hydroxy-3-oxobutanoate + NADPH + H(+) [RHEA:13493]
Step 3 of 4: dihydroxy-acid dehydratase (EC 4.2.1.9). Genes: ilvD (CRV07_07070, A0A4Q1ANK4)
  (2R)-2,3-dihydroxy-3-methylbutanoate = 3-methyl-2-oxobutanoate + H2O [RHEA:24809]
  (2R,3R)-2,3-dihydroxy-3-methylpentanoate = (S)-3-methyl-2-oxopentanoate + H2O [RHEA:27694]
Step 4 of 4: branched-chain-amino-acid transaminase (EC 2.6.1.42). Genes: ilvE (CRV07_01855, A0A4Q1AYT8)
  L-leucine + 2-oxoglutarate = 4-methyl-2-oxopentanoate + L-glutamate [RHEA:18321]
  L-valine + 2-oxoglutarate = 3-methyl-2-oxobutanoate + L-glutamate [RHEA:24813]
  L-isoleucine + 2-oxoglutarate = (S)-3-methyl-2-oxopentanoate + L-glutamate [RHEA:24801]

Pathway: L-valine biosynthesis (amino-acid biosynthesis) in Halarcobacter ebronensis.
